Heparin biosynthesis in Picathartes gymnocephalus

Class: Glycan metabolism. Proteins placed by automatic annotation (unreviewed entries).

Member: heparosan-N-sulfate-glucuronate 5-epimerase (EC 5.1.3.17). Genes: Glce (PICGYM_R04027, A0A851AUI7)
  [heparosan-N-sulfate](n) = [heparan-N-sulfate](n) [RHEA:20197]
Member: [heparan sulfate]-glucosamine N-sulfotransferase (EC 2.8.2.8). Genes: Ndst1 (PICGYM_R07106, A0A851BFJ5)
  alpha-D-glucosaminyl-[heparan sulfate](n) + 3'-phosphoadenylyl sulfate = N-sulfo-alpha-D-glucosaminyl-[heparan sulfate](n) + adenosine 3',5'-bisphosphate + 2 H(+) [RHEA:21980]
Other members. Genes: Ndst3 (PICGYM_R13377, A0A851BIL4), Ndst4 (PICGYM_R10461, A0A851BKW1), Ndst2 (PICGYM_R11803, A0A851BTE2)
